Chloroalkane and chloroalkene degradation - Staphylococcus lugdunensis HKU09-01
KEGG pathway slg00625
Organism: Staphylococcus lugdunensis HKU09-01 (Prokaryotes > Bacteria > Bacilli > Staphylococcus)
Genes are placed on KEGG's reference pathway by orthology. The organism may not use every step.
Class: Metabolism > Xenobiotics biodegradation and metabolism

## Reactions
Chloroacetaldehyde => Chloroacetic acid. Chloroacetaldehyde + NAD+ + H2O <=> Chloroacetic acid + NADH + H+ (R05286, EC 1.2.1.3). Catalysed by aldehyde dehydrogenase (NAD+): SLGD_00479, SLGD_00902.
trans-3-Chloro-2-propene-1-ol => trans-3-Chloroallyl aldehyde. trans-3-Chloro-2-propene-1-ol + NAD+ <=> trans-3-Chloroallyl aldehyde + NADH + H+ (R05233, EC 1.1.1.1). Catalysed by alcohol dehydrogenase, propanol-preferring: SLGD_02225.
trans-3-Chloroallyl aldehyde => trans-3-Chloroacrylic acid. trans-3-Chloroallyl aldehyde + H2O <=> trans-3-Chloroacrylic acid + 2 H+ (R05237, EC 1.2.1.3). Catalysed by aldehyde dehydrogenase (NAD+): SLGD_00479, SLGD_00902.
cis-3-Chloro-2-propene-1-ol => cis-3-Chloroallyl aldehyde. cis-3-Chloro-2-propene-1-ol + NAD+ <=> cis-3-Chloroallyl aldehyde + NADH + H+ (R05234, EC 1.1.1.1). Catalysed by alcohol dehydrogenase, propanol-preferring: SLGD_02225.
cis-3-Chloroallyl aldehyde => cis-3-Chloroacrylic acid. cis-3-Chloroallyl aldehyde + H2O <=> cis-3-Chloroacrylic acid + 2 H+ (R05238, EC 1.2.1.3). Catalysed by aldehyde dehydrogenase (NAD+): SLGD_00479, SLGD_00902.
